Organism: Ananas comosus
Source: MapMan bin assignment (PLAZA 5.0)

Genes assigned to this bin (2):
- Aco006544
- LOC109718673 (mannosyl-oligosaccharide 1,2-alpha-mannosidase MNS1-like)

MapMan bin: Protein modification > glycosylation > N-linked glycosylation > complex N-glycan maturation > class-I alpha-mannosidase I
Identifier: 18.1.1.6.3
Parent bin: Protein modification > glycosylation > N-linked glycosylation > complex N-glycan maturation
